Disease: retinitis pigmentosa 79
Species: Mus musculus
Database: Rat Genome Database disease ontology annotations
Description: A retinitis pigmentosa that has material basis in heterozygous mutation in the HK1 gene on chromosome 10q22.
Identifier: DOID:0061108
Synonyms: RP79
Parent terms: is a autosomal dominant disease; is a retinitis pigmentosa
Evidence codes: ISO sequence orthology

Genes annotated directly (1):
- Hk1 (hexokinase 1): ISO from OMIM; ISO from ClinVar PMID:25190649
